One subsystem of EMBL GEMs Actinoplanes globisporus DSM 43857, a genome-scale metabolic model of Actinoplanes globisporus DSM 43857: 3 reactions and 8 genes.
The model file names no subsystems; reactions are grouped by the subsystem or pathway that their identifiers have in BiGG, VMH, KEGG or MetaCyc, so a group may be only a fragment of its pathway.

reaction | equation | compartment | EC | gene rule | PMID
Glycolate oxidase | Glycolate + O2 => Glyoxylate + Hydrogen peroxide | cytosol | 1.1.3.15 | WP_020510693.1 or WP_020510871.1 or (WP_020517231.1 and WP_020517232.1 and WP_020517233.1) | -
Glyoxylate oxidase | Glyoxylate + H2O + Nicotinamide adenine dinucleotide => 2 H+ + Nicotinamide adenine dinucleotide - reduced + Oxalate | cytosol | - | WP_020512859.1 or WP_020515644.1 | -
Glycine oxidase | Glycine + H2O + O2 => Glyoxylate + Hydrogen peroxide + Ammonium | cytosol | 1.4.3.19, 1.4.3.3 | WP_020514315.1 | -

Genes: WP_020512859.1, WP_020515644.1, WP_020510693.1, WP_020510871.1, WP_020517231.1, WP_020517232.1, WP_020517233.1, WP_020514315.1

Subsystem: Glyoxylate and dicarboxylate metabolism